Organism: Cyanidioschyzon merolae
Source: MapMan bin assignment (Mercator4 X4, Ensembl Plants 39)

TFC cofactors (3):
- CYME_CMO116C (hypothetical protein)
- CYME_CMF046C (similar to beta-tubulin folding cofactor D)
- CYME_CMA036C (similar to tubulin folding cofactor B)

MapMan bin: Cytoskeleton > actin and tubulin folding > post-CCT Tubulin folding pathway
Identifier: 20.3.3
Parent bin: Cytoskeleton > actin and tubulin folding
Child terms with annotated genes: Cytoskeleton > actin and tubulin folding > post-CCT Tubulin folding pathway > TFC tubulin folding cofactors (3)
